Murein Recycling in Providencia heimbachae P12672
Subsystem of EMBL GEMs Providencia heimbachae P12672, a genome-scale metabolic model of Providencia heimbachae P12672. It holds 30 reactions and 27 genes.
The model file names no subsystems; reactions are grouped by the subsystem or pathway that their identifiers have in BiGG, VMH, KEGG or MetaCyc, so a group may be only a fragment of its pathway.

reaction | equation | compartment | EC | gene rule | PMID
ALAGLUE: L-alanyl-gamma-glutamate epimerase | L-alanine-D-glutamate <=> L-alanine-L-glutamate | cytosol | 5.1.1.20 | - | -
LALGP: L-alanyl-gamma-L-glutamate peptidase | L-alanine-L-glutamate + H2O => L-Alanine + L-Glutamate | cytosol | 3.4.13.18 | WP_068439588.1 | -
MDDEP2pp: Murein D,D-endopeptidase (murein3px4p) (periplasm) | H2O + Two disacharide linked murein units, tripeptide crosslinked tetrapeptide (A2pm->D-ala) (middle of chain) => Two linked disacharide tetrapeptide and tripeptide murein units (uncrosslinked, middle of chain) | periplasm | - | WP_068439896.1 | -
MLTGY2pp: Murein lytic transglycosylase (murein4p3p) (periplasm) | Two linked disacharide tetrapeptide and tripeptide murein units (uncrosslinked, middle of chain) => N-Acetyl-D-glucosamine(anhydrous)N-Acetylmuramyl-tripeptide + N-Acetyl-D-glucosamine(anhydrous)N-Acetylmuramyl-tetrapeptide | periplasm | - | WP_068439153.1 or WP_068439374.1 or WP_068439516.1 or WP_068441193.1 or WP_068443055.1 or WP_068443609.1 or WP_068445295.1 | -
AGM3PApp: N-Acetyl-D-glucosamine(anhydrous)N-Acetylmuramyl-tripeptide amidase (periplasm) | N-Acetyl-D-glucosamine(anhydrous)N-Acetylmuramyl-tripeptide + H2O => L-alanine-D-glutamate-meso-2,6-diaminoheptanedioate + N-Acetyl-D-glucosamine(anhydrous)N-Acetylmuramic acid | periplasm | - | WP_068439825.1 or WP_068441189.1 | -
3PEPTabcpp: Tripeptide (LalaDgluMdap) transport via ABC system (periplasm) | ATP [cytosol] + H2O [cytosol] + L-alanine-D-glutamate-meso-2,6-diaminoheptanedioate [periplasm] => L-alanine-D-glutamate-meso-2,6-diaminoheptanedioate [cytosol] + ADP [cytosol] + H+ [cytosol] + Phosphate [cytosol] | several | - | WP_068443275.1 and WP_068444173.1 and WP_068444175.1 and WP_068444178.1 and WP_068444182.1 | -
UM3PL: UDP-N-acetylmuramate:L-alanyl-gamma-D-glutamyl-meso-diaminopimelate ligase | L-alanine-D-glutamate-meso-2,6-diaminoheptanedioate + ATP + UDP-N-acetylmuramate => ADP + H+ + Phosphate + UDP-N-acetylmuramoyl-L-alanyl-D-gamma-glutamyl-meso-2,6-diaminopimelate | cytosol | - | WP_068439873.1 | -
AGMt2pp: GlcNAc-anhMurNAc transport in via proton symport (periplasm) | N-Acetyl-D-glucosamine(anhydrous)N-Acetylmuramic acid [periplasm] + H+ [periplasm] => N-Acetyl-D-glucosamine(anhydrous)N-Acetylmuramic acid [cytosol] + H+ [cytosol] | several | - | WP_068439333.1 | -
AGMH: N-Acetyl-D-glucosamine(anhydrous)N-Acetylmuramyl beta -1,4-N-acetylglucosaminidase | N-Acetyl-D-glucosamine(anhydrous)N-Acetylmuramic acid + H2O => N-Acetyl-D-glucosamine + 1,6-anhydrous-N-Acetylmuramate | cytosol | - | WP_068444631.1 | -
ACGAMK: N-acetylglucosamine kinase | N-Acetyl-D-glucosamine + ATP => N-Acetyl-D-glucosamine 6-phosphate + ADP + H+ | cytosol | 2.7.1.59 | WP_068437890.1 | -
ANHMK: 1,6-anhydrous-N-Acetylmuramate kinase | 1,6-anhydrous-N-Acetylmuramate + ATP + H2O => N-acetylmuramate 6-phosphate + ADP + H+ | cytosol | - | WP_068446467.1 | -
AGM3Pt2pp: GlcNAc-anhMurNAc tripeptide transport in via proton symport (periplasm) | N-Acetyl-D-glucosamine(anhydrous)N-Acetylmuramyl-tripeptide [periplasm] + H+ [periplasm] => N-Acetyl-D-glucosamine(anhydrous)N-Acetylmuramyl-tripeptide [cytosol] + H+ [cytosol] | several | - | WP_068439333.1 | -
AGM3PA: N-Acetyl-D-glucosamine(anhydrous)N-Acetylmuramyl-tripeptide amidase | N-Acetyl-D-glucosamine(anhydrous)N-Acetylmuramyl-tripeptide + H2O => L-alanine-D-glutamate-meso-2,6-diaminoheptanedioate + N-Acetyl-D-glucosamine(anhydrous)N-Acetylmuramic acid | cytosol | - | WP_068446576.1 | -
AGM3PH: N-Acetyl-D-glucosamine(anhydrous)N-Acetylmuramyl-tripeptide beta -1,4-N-acetylglucosaminidase | N-Acetyl-D-glucosamine(anhydrous)N-Acetylmuramyl-tripeptide + H2O => N-Acetyl-D-glucosamine + 1,6-anhydrous-N-Acetylmuramyl-tripeptide | cytosol | - | WP_068444631.1 | -
AM3PA: Anhydrous-N-Acetylmuramyl-tripeptide amidase | 1,6-anhydrous-N-Acetylmuramyl-tripeptide + H2O => L-alanine-D-glutamate-meso-2,6-diaminoheptanedioate + 1,6-anhydrous-N-Acetylmuramate | cytosol | - | WP_068446576.1 | -
AGM4PApp: N-Acetyl-D-glucosamine(anhydrous)N-Acetylmuramyl-tetrapeptide amidase (periplasm) | N-Acetyl-D-glucosamine(anhydrous)N-Acetylmuramyl-tetrapeptide + H2O => L-alanine-D-glutamate-meso-2,6-diaminoheptanedioate-D-alanine + N-Acetyl-D-glucosamine(anhydrous)N-Acetylmuramic acid | periplasm | - | WP_068439825.1 or WP_068441189.1 | -
4PEPTabcpp: Tetrapeptide (LalaDgluMdapDala) transport via ABC system (periplasm) | ATP [cytosol] + H2O [cytosol] + L-alanine-D-glutamate-meso-2,6-diaminoheptanedioate-D-alanine [periplasm] => L-alanine-D-glutamate-meso-2,6-diaminoheptanedioate-D-alanine [cytosol] + ADP [cytosol] + H+ [cytosol] + Phosphate [cytosol] | several | - | WP_068444173.1 and WP_068444175.1 and WP_068444178.1 and WP_068444182.1 and WP_068444186.1 | -
UM4PL: UDP-N-acetylmuramate:L-alanyl-gamma-D-glutamyl-meso-diaminopimelate-D-alanine ligase | L-alanine-D-glutamate-meso-2,6-diaminoheptanedioate-D-alanine + ATP + UDP-N-acetylmuramate => ADP + H+ + Phosphate + UDP-N-acetylmuramoyl-L-alanyl-D-gamma-glutamyl-meso-2,6-diaminopimelate-D-alanine | cytosol | - | WP_068439873.1 | -
UM4PCP: UDP-N-acetylmuramoyl-L-alanyl-D-gamma-glutamyl-meso-2,6-diaminopimelate-D-alanine L,D-carboxypeptidase | H2O + UDP-N-acetylmuramoyl-L-alanyl-D-gamma-glutamyl-meso-2,6-diaminopimelate-D-alanine => D-Alanine + UDP-N-acetylmuramoyl-L-alanyl-D-gamma-glutamyl-meso-2,6-diaminopimelate | cytosol | - | - | -
AGM4Pt2pp: GlcNAc-anhMurNAc tetrapeptide transport in via proton symport (periplasm) | N-Acetyl-D-glucosamine(anhydrous)N-Acetylmuramyl-tetrapeptide [periplasm] + H+ [periplasm] => N-Acetyl-D-glucosamine(anhydrous)N-Acetylmuramyl-tetrapeptide [cytosol] + H+ [cytosol] | several | - | WP_068439333.1 | -
AGM4PA: N-Acetyl-D-glucosamine(anhydrous)N-Acetylmuramyl-tetrapeptide amidase | N-Acetyl-D-glucosamine(anhydrous)N-Acetylmuramyl-tetrapeptide + H2O => L-alanine-D-glutamate-meso-2,6-diaminoheptanedioate-D-alanine + N-Acetyl-D-glucosamine(anhydrous)N-Acetylmuramic acid | cytosol | - | WP_068446576.1 | -
AGM4PH: N-Acetyl-D-glucosamine(anhydrous)N-Acetylmuramyl-tetrapeptide beta -1,4-N-acetylglucosaminidase | N-Acetyl-D-glucosamine(anhydrous)N-Acetylmuramyl-tetrapeptide + H2O => N-Acetyl-D-glucosamine + 1,6-anhydrous-N-Acetylmuramyl-tetrapeptide | cytosol | - | WP_068444631.1 | -
AM4PA: Anhydrous-N-Acetylmuramyl-tetrapeptide amidase | 1,6-anhydrous-N-Acetylmuramyl-tetrapeptide + H2O => L-alanine-D-glutamate-meso-2,6-diaminoheptanedioate-D-alanine + 1,6-anhydrous-N-Acetylmuramate | cytosol | - | WP_068446576.1 | -
MDDEP3pp: Murein D,D-endopeptidase (murein5px4p) (periplasm) | H2O + Two disacharide linked murein units, pentapeptide crosslinked tetrapeptide (A2pm->D-ala) (middle of chain) => Two linked disacharide pentapeptide and tetrapeptide murein units (uncrosslinked, middle of chain) | periplasm | - | WP_068439896.1 | -
MDDEP4pp: Murein D,D-endopeptidase (murein4px4px4p) (periplasm) | H2O + Three disacharide linked murein units (tetrapeptide crosslinked tetrapeptide (A2pm->D-ala) & tetrapeptide corsslinked tetrapeptide (A2pm->D-ala)) (middle of chain) => Three disacharide linked murein units (tetrapeptide crosslinked tetrapeptide (A2pm->D-ala), one uncrosslinked tetrapaptide) (middle of chain) | periplasm | - | WP_068439896.1 | -
MLTGY4pp: Murein lytic transglycosylase (murein4px4p4p) (periplasm) | Three disacharide linked murein units (tetrapeptide crosslinked tetrapeptide (A2pm->D-ala), one uncrosslinked tetrapaptide) (middle of chain) => N-Acetyl-D-glucosamine(anhydrous)N-Acetylmuramyl-tetrapeptide + Two disacharide linked murein units, tetrapeptide corsslinked tetrapeptide (A2pm->D-ala) (middle of chain) | periplasm | - | WP_068439153.1 or WP_068439374.1 or WP_068439516.1 or WP_068441193.1 or WP_068443055.1 or WP_068443609.1 or WP_068445295.1 | -
MDDEP1pp: Murein D,D-endopeptidase (murein4px4p) (periplasm) | H2O + Two disacharide linked murein units, tetrapeptide corsslinked tetrapeptide (A2pm->D-ala) (middle of chain) => Two linked disacharide tetrapeptide murein units (uncrosslinked, middle of chain) | periplasm | - | WP_068439896.1 | -
MLTGY1pp: Murein lytic transglycosylase (murein4p4p) (periplasm) | Two linked disacharide tetrapeptide murein units (uncrosslinked, middle of chain) => 2 N-Acetyl-D-glucosamine(anhydrous)N-Acetylmuramyl-tetrapeptide | periplasm | - | WP_068439153.1 or WP_068439374.1 or WP_068439516.1 or WP_068441193.1 or WP_068443055.1 or WP_068443609.1 or WP_068445295.1 | -
MLDEP2pp: Murein L,D-endopeptidase (murein5px3p) (periplasm) | H2O + Two disacharide linked murein units, pentapeptide corsslinked tripeptide (A2pm->A2pm) (middle of chain) => Two linked disacharide pentapeptide and tripeptide murein units (uncrosslinked, middle of chain) | periplasm | - | WP_068438101.1 or WP_068443523.1 or WP_068444231.1 or WP_068444445.1 | -
MLTGY3pp: Murein lytic transglycosylase (murein3p3p) (periplasm) | Two linked disacharide tripeptide murein units (uncrosslinked, middle of chain) => 2 N-Acetyl-D-glucosamine(anhydrous)N-Acetylmuramyl-tripeptide | periplasm | - | WP_068439153.1 or WP_068439374.1 or WP_068439516.1 or WP_068441193.1 or WP_068443055.1 or WP_068443609.1 or WP_068445295.1 | -

Genes: WP_068443275.1, WP_068444173.1, WP_068444175.1, WP_068444178.1, WP_068444182.1, WP_068444186.1, WP_068437890.1, WP_068446576.1, WP_068439825.1, WP_068441189.1, WP_068444631.1, WP_068439333.1, WP_068446467.1, WP_068439588.1, WP_068439896.1, WP_068438101.1, WP_068443523.1, WP_068444231.1, WP_068444445.1, WP_068439153.1, WP_068439374.1, WP_068439516.1, WP_068441193.1, WP_068443055.1, WP_068443609.1, WP_068445295.1, WP_068439873.1